Pathway: D-Amino acid metabolism - Eucyclogobius newberryi (tidewater goby)
KEGG pathway eny00470
Organism: Eucyclogobius newberryi (tidewater goby) (Eukaryotes > Animals > Fishes > other Teleostei)
The steps and any description are KEGG's general ones. This genome's genes are matched to them by orthology.
Class: Metabolism > Metabolism of other amino acids

Reactions:
  D-Aspartate => Oxaloacetate. D-Aspartate + H2O + Oxygen <=> Oxaloacetate + Ammonia + Hydrogen peroxide (R00359, EC 1.4.3.1). Catalysed by D-aspartate oxidase: ddo (140369884).
  D-Glutamine => D-Glutamate. D-Glutamine + H2O <=> D-Glutamate + Ammonia (R01579, EC 3.5.1.2). Catalysed by glutaminase: glsl (140348926), glsb (140359941), glsa (140362074), 140362894, gls2b (140365403).
  D-Glutamate => 5-Oxo-D-proline. D-Glutamate <=> 5-Oxo-D-proline + H2O (R01583, EC 4.2.1.48). Catalysed by D-glutamate cyclase: dglucy (140370885), 140370887.
  D-Serine <=> Pyruvate. D-Serine <=> Pyruvate + Ammonia (R00221, EC 4.3.1.18). Catalysed by D-serine ammonia-lyase: 140355697.
